Organism: Miscanthus sinensis
Source: MapMan bin assignment (PLAZA 5.0)

Genes assigned to this bin (3):
- Misin05G176000
- Misin16G261100
- Misin17G269200

MapMan bin: RNA processing > pre-mRNA splicing > spliceosome assembly and disassembly > RNA helicase activities > RNA helicase (Sub2)
Identifier: 16.2.7.1.1
Parent bin: RNA processing > pre-mRNA splicing > spliceosome assembly and disassembly > RNA helicase activities
